Organism: Hylia prasina. Proteins placed by automatic annotation (unreviewed entries).

Other members. Genes: Papss2 (HYLPRA_R04734, A0A7K5WF96), Papss1 (HYLPRA_R07004, A0A7K5WSL2)

Pathway: sulfate assimilation (sulfur metabolism) in Hylia prasina.
